Alpha-ribazole biosynthesis in Nocardia bhagyanarayanae

Class: Nucleoside biosynthesis. Proteins placed by automatic annotation (unreviewed entries).

Sub-pathway: alpha-ribazole from 5,6-dimethylbenzimidazole
Step 1 of 2: nicotinate-nucleotide--dimethylbenzimidazole phosphoribosyltransferase (EC 2.4.2.21). Genes: cobT (FB390_6093, A0A543EWG8)
  5,6-dimethylbenzimidazole + nicotinate beta-D-ribonucleotide = alpha-ribazole 5'-phosphate + nicotinate + H(+) [RHEA:11196]
